RNA processing > ribonuclease activities > RNase P ribonuclease activities > RNA-dependent RNase P complex > POP1 component
Cyanidioschyzon merolae, MapMan bin assignment (Mercator4 X4, Ensembl Plants 39)

Identifier: 16.5.1.2.1
Parent bin: RNA processing > ribonuclease activities > RNase P ribonuclease activities > RNA-dependent RNase P complex

Genes assigned to this bin (1):
- CYME_CMR143C (ribonuclease P protein subunit POP1)
